One subsystem of Gut microbiome atlas model msp_0749, a genome-scale metabolic model of unclassified Sutterella (metagenomic species pangenome msp_0749): 17 reactions.
The model file names no subsystems; reactions are grouped by the subsystem or pathway that their identifiers have in BiGG, VMH, KEGG or MetaCyc, so a group may be only a fragment of its pathway.

1. 2-Dehydro-3-deoxy-D-octonate-8-phosphate, EC 2.5.1.55, 4.1.2.16
   H2O + Phosphoenolpyruvate + D-Arabinose5-phosphate -> Phosphate + H+ + 3-Deoxy-D-manno-octulosonate8-phosphate  (cytosol)

2. 3-Deoxy-D-manno-octulosonate-8-phosphate 8-phosphohydrolase, EC 3.1.3.45
   H2O + 3-Deoxy-D-manno-octulosonate8-phosphate -> Phosphate + H+ + KDO  (cytosol)

3. CTP:3-deoxy-D-manno-octulosonate cytidylyltransferase, EC 2.7.7.38
   CTP + KDO -> PPi + CMP-KDO  (cytosol)

4. 3-deoxy-D-manno-octulosonic acid transferase, EC 2.-.-.-
   CMP-KDO + Lipid IV(A) <-> CMP + KDO-lipid IV(A)  (cytosol)

5. 3-deoxy-D-manno-octulosonic acid transferase, EC 2.-.-.-
   CMP-KDO + KDO-lipid IV(A) <-> CMP + kdo2-lipid iva  (cytosol)

6. Endotoxin Synthesis (lauroyl transferase), EC 2.3.1.-
   kdo2-lipid iva + Dodecanoyl-ACP -> Lauroyl-KDO2-lipid IV(A) + ACP  (cytosol)

7. sedoheptulose 7-phosphate isomerase, EC 5.-.-.-
   Sedoheptulose7-phosphate <-> D-Glycero-D-manno-heptose7-phosphate  (cytosol)

8. D-glycero-D-manno-heptose 7-phosphate kinase, EC 2.7.-.-, 2.7.1.-
   ATP + D-Glycero-D-manno-heptose7-phosphate -> ADP + D-Glycero-D-manno-heptose1-7-bisphosphate  (cytosol)

9. D-glycero-D-manno-heptose 1,7-bisphosphate phosphatase, EC 3.1.-.-
   H2O + D-Glycero-D-manno-heptose1-7-bisphosphate -> Phosphate + H+ + D-Glycero-D-manno-heptose1-phosphate  (cytosol)

10. D-glycero-D-manno-hepose 1-phosphate adenyltransferase, EC 2.7.-.-, 2.7.7.-
   ATP + D-Glycero-D-manno-heptose1-phosphate <-> PPi + ADP-D-glycero-D-manno-heptose  (cytosol)

11. ADP-D-glycero-D-manno-heptose 6-epimerase, EC 5.1.3.20
   ADP-D-glycero-D-manno-heptose <-> ADP-L-glycero-D-manno-heptose  (cytosol)

12. (R)-3-Hydroxytetradecanoly-[acyl-carrier-protein]:UDP-N-acetyl-, EC 2.3.1.129
   UDP-N-acetylglucosamine + HMA -> UDP-3-O-(beta-hydroxymyristoyl)-N-acetylglucosamine + ACP  (cytosol)

13. UDP-3-O-acetylglucosamine deacetylase, EC 3.5.1.-
   H2O + UDP-3-O-(beta-hydroxymyristoyl)-N-acetylglucosamine -> Acetate + UDP-3-O-(beta-hydroxymyristoyl)-D-glucosamine  (cytosol)

14. UDP-3-O-(3-hydroxymyristoyl)glucosamine acyltransferase, EC 2.3.1.-
   UDP-3-O-(beta-hydroxymyristoyl)-D-glucosamine + HMA -> H+ + UDP-2,3-bis(3-hydroxytetradecanoyl)glucosamine + ACP  (cytosol)

15. UDP-2,3-bis(3-hydroxytetradecanoyl)glucosamine diphosphatase, EC 3.6.1.-
   H2O + UDP-2,3-bis(3-hydroxytetradecanoyl)glucosamine -> UMP + Lipid X  (cytosol)

16. UDP-2,3-bis(3-hydroxytetradecanoyl)-beta-D-glucosamine:2,3-bis-(3-, EC 2.4.1.182
   UDP-2,3-bis(3-hydroxytetradecanoyl)glucosamine + Lipid X <-> UDP + Lipid A disaccharide  (cytosol)

17. ATP:2,3,2',3'-tetrakis(3-hydroxytetradecanoyl)-D-glucosaminyl-beta-, EC 2.7.1.130
   ATP + Lipid A disaccharide -> ADP + Lipid IV(A)  (cytosol)

Subsystem: Lipopolysaccharide biosynthesis